Pentose phosphate pathway in Chitinophaga terrae (ex Kim and Jung 2007)

Class: Carbohydrate degradation. Proteins placed by automatic annotation (unreviewed entries).

Sub-pathway: D-ribose 5-phosphate from D-ribulose 5-phosphate (non-oxidative stage)
Step 1 of 1: ribose-5-phosphate isomerase (EC 5.3.1.6). Genes: rpiA (SAMN05660909_01676, A0A1H4AP32)
  aldehydo-D-ribose 5-phosphate = D-ribulose 5-phosphate [RHEA:14657]

Sub-pathway: D-ribulose 5-phosphate from D-glucose 6-phosphate (oxidative stage)
Step 1 of 3: glucose-6-phosphate dehydrogenase (NADP(+)) (EC 1.1.1.49); glucose-6-phosphate dehydrogenase [NAD(P)(+)] (EC 1.1.1.363). Genes: zwf (SAMN05660909_04420, A0A1H4FI98)
  D-glucose 6-phosphate + NADP(+) = 6-phospho-D-glucono-1,5-lactone + NADPH + H(+) [RHEA:15841]
Step 2 of 3: 6-phosphogluconolactonase (EC 3.1.1.31). Genes: pgl (SAMN05660909_04421, A0A1H4FI52)
  6-phospho-D-glucono-1,5-lactone + H2O = 6-phospho-D-gluconate + H(+) [RHEA:12556]
Step 3 of 3: phosphogluconate dehydrogenase (NADP(+)-dependent, decarboxylating) (EC 1.1.1.44). Genes: SAMN05660909_04419 (A0A1H4FI86)
  6-phospho-D-gluconate + NADP(+) = D-ribulose 5-phosphate + CO2 + NADPH [RHEA:10116]
